EMBL GEMs Halomonas subterranea CGMCC 1 6495: Fatty Acid Degradation
Organism: Halomonas subterranea CGMCC 1 6495
3 reactions and 4 genes.
The model file names no subsystems; reactions are grouped by the subsystem or pathway that their identifiers have in BiGG, VMH, KEGG or MetaCyc, so a group may be only a fragment of its pathway.

1. Acyl-CoA dehydrogenase (butanoyl-CoA), EC 1.3.99.2
   Crotonoyl-CoA + H+ + Nicotinamide adenine dinucleotide - reduced -> Butanoyl-CoA + Nicotinamide adenine dinucleotide  (cytosol)
   Genes: WP_092825126.1

2. Acyl-CoA dehydrogenase (hexanoyl-CoA), EC 1.3.1.44
   H+ + Trans-Hex-2-enoyl-CoA + Nicotinamide adenine dinucleotide - reduced -> Hexanoyl-CoA (n-C6:0CoA) + Nicotinamide adenine dinucleotide  (cytosol)
   Genes: WP_092825126.1 or WP_092829539.1

3. Fatty acid  CoA ligase  tetradecanoate
   ATP + Coenzyme A + Tetradecanoate (n-C14:0) -> AMP + Diphosphate + Tetradecanoyl-CoA (n-C14:0CoA)  (cytosol)
   Genes: WP_092824323.1 or WP_092825140.1

Genes: WP_092825126.1, WP_092829539.1, WP_092824323.1, WP_092825140.1